Pyridoxal phosphate biosynthesis in Simkania negevensis Z

Genome GCF_000237205.1 (Chlamydiota); 3 of 8 orthologous groups present.

- PdxB, 4-phosphoerythronate dehydrogenase (COG1052; EC 1.1.1.290): SNE_RS06895 (WP_013943663.1, 309 aa)
  4-phospho-D-erythronate + NAD(+) = (R)-3-hydroxy-2-oxo-4-phosphooxybutanoate + NADH + H(+)
- dxs, Deoxyxylulose-5-phosphate synthase (COG1154; EC 2.2.1.7): SNE_RS04845 (WP_013943232.1, 630 aa)
  D-glyceraldehyde 3-phosphate + pyruvate + H(+) = 1-deoxy-D-xylulose 5-phosphate + CO2
- pdxH, Pyridoxine/pyridoxamine 5'-phosphate oxidase (COG0259; EC 1.4.3.5): SNE_RS03650 (WP_013942979.1, 215 aa)
  (1) pyridoxamine 5'-phosphate + O2 + H2O = pyridoxal 5'-phosphate + H2O2 + NH4(+). (2) pyridoxine 5'-phosphate + O2 = pyridoxal 5'-phosphate + H2O2
Not found in this genome: pdxA (COG1995), pdxJ (COG0854), pdxK (COG2240), SNZ1 (COG0214), SNZ2 (COG0311)
